GMP biosynthesis in Allosphingosinicella humi

Class: Purine metabolism. Proteins placed by automatic annotation (unreviewed entries).

Sub-pathway: GMP from XMP (L-Gln route)
Step 1 of 1: GMP synthase (glutamine-hydrolyzing) (EC 6.3.5.2). Genes: guaA (DF286_09980, A0A2U2J4B6)
  XMP + L-glutamine + ATP + H2O = GMP + L-glutamate + AMP + diphosphate + 2 H(+) [RHEA:11680]
